Carbon fixation pathways in prokaryotes - Klebsiella quasivariicola
KEGG pathway kqv00720
Organism: Klebsiella quasivariicola (Prokaryotes > Bacteria > Enterobacteria > Klebsiella)
The steps and any description are KEGG's general ones. This genome's genes are matched to them by orthology.
Only part of this genome's gene assignments is listed here.
Class: Metabolism > Energy metabolism

Carbon fixation is an important pathway for autotrophs living in various environments. Plants and cyanobacteria fix CO2 as organic compounds using solar energy mainly by the reductive pentose phosphate cycle (also called Calvin cycle, Calvin-Benson cycle, or Calvin-Benson-Bassham cycle). There are, at least, five additional carbon fixation pathways known to exist in autotrophic bacteria and archaea, which differ in reducing compounds, energy source, and oxygen sensitivity of enzymes. (i) The reductive citric acid cycle (Arnon-Buchanan cycle) is found in microaerophiles and anaerobes, such as green sulfur bacteria. In one complete turn of this cycle, four molecules of CO2 are fixed by the enzymes that are sensitive to oxygen, resulting in the production of one molecule of oxaloacetate, which is itself an intermediate of the cycle. (ii) The reductive acetyl-CoA pathway (Wood-Ljungdahl pathway) is found in strictly anaerobic bacteria and archaea (Proteobacteria, Planctomycetes, Spirochaetes, and Euryarchaeota), some of which are methane-forming. A bifunctional enzyme, carbon monoxide dehydrogenase/acetyl-CoA synthase, catalyzes the reactions from CO2 to CO and from CO2 to a methyl group, and then to generate acetyl-CoA. (iii) The 3-hydroxypropionate bicycle is found in some green non-sulphur bacteria of the family Chloroflexaceae. In one complete turn of this bicycle, three molecules of bicarbonate are converted into one molecule of pyruvate. In addition, this bicycle provides the secondary benefit of useful intermediates for biosynthesis: acetyl-CoA, glyoxylate, and succinyl-CoA. (iv) The hydroxypropionate-hydroxybutyrate cycle is found in aerobic Crenarchaeota, Acidianus, Metallosphaera, and Sulfolobales. Some of the intermediates and the carboxylation reactions are the same as in the 3-hydroxypropionate bicycle. One complete turn of this cycle generates two molecules of acetyl-CoA, one of which is reutilized in the the cycle and the other is removed for cell material biosynthesis. (v) The dicarboxylate-hydroxybutyrate cycle was named after its intermediates: succinate (a kind of dicarboxylate) and hydroxybutyrate. This cycle has been found only in Ignicoccus hospitals, a strictly anaerobic hyperthermophilic archaea. Recent genome study suggests that this cycle may exist in Desulfurococcales (to which Ignicoccus belongs) and Thermoproteales (a taxon close to the origin of archaea). The first half of the cycle, from acetyl-CoA to succinate-CoA, corresponds to the reductive citric acid cycle and the latter half of the cycle, from succinate-CoA to two molecules of acetyl-CoA, corresponds to the hydroxypropionate-hydroxybutyrate cycle.

Reductive citrate cycle (Arnon-Buchanan cycle) (module M00173, partly present)
1) Acetyl-CoA => Pyruvate. 2 Reduced ferredoxin + Acetyl-CoA + CO2 + 2 H+ <=> 2 Oxidized ferredoxin + Pyruvate + CoA (R01196, EC 1.2.7.1). Catalysed by pyruvate-ferredoxin/flavodoxin oxidoreductase: nifJ (B8P98_09585), nifJ (B8P98_15405). Alternatively: Pyruvate + CoA + Oxidized flavodoxin <=> Acetyl-CoA + CO2 + Reduced flavodoxin (R10866, EC 1.2.8.1). Catalysed by pyruvate-ferredoxin/flavodoxin oxidoreductase: nifJ.
2) Pyruvate => Phosphoenolpyruvate. Reaction R00199 or R00206.
3) Phosphoenolpyruvate => Oxaloacetate. Reaction R00345.
4) Oxaloacetate => (S)-Malate. (S)-Malate + NAD+ <=> Oxaloacetate + NADH + H+ (R00342, EC 1.1.1.37). Catalysed by malate dehydrogenase: B8P98_02470.
5) (S)-Malate <=> Fumarate. (S)-Malate <=> Fumarate + H2O (R01082, EC 4.2.1.2). Catalysed by fumarate hydratase D: B8P98_11740; fumarate hydratase, class I: B8P98_14765, B8P98_14940; fumarate hydratase, class II: fumC (B8P98_14935).
6) Fumarate <=> Succinate. Quinone + Succinate <=> Hydroquinone + Fumarate (R02164, EC 1.3.5.1). Catalysed by succinate dehydrogenase flavoprotein subunit: B8P98_19990; succinate dehydrogenase iron-sulfur subunit: sdhB (B8P98_19985); succinate dehydrogenase cytochrome b subunit: sdhC (B8P98_20000); succinate dehydrogenase membrane anchor subunit: sdhD (B8P98_19995); succinate dehydrogenase flavoprotein subunit: B8P98_25415; succinate dehydrogenase iron-sulfur subunit: B8P98_25420; succinate dehydrogenase subunit C: B8P98_25425; succinate dehydrogenase subunit D: B8P98_25430.
7) Succinate => Succinyl-CoA. ATP + Succinate + CoA <=> ADP + Orthophosphate + Succinyl-CoA (R00405, EC 6.2.1.5). Catalysed by succinyl-CoA synthetase alpha subunit: B8P98_19965; succinyl-CoA synthetase beta subunit: B8P98_19970.
8) Succinyl-CoA => 2-Oxoglutarate. Reaction R01197.
9) 2-Oxoglutarate => Isocitrate. Isocitrate + NADP+ <=> 2-Oxoglutarate + CO2 + NADPH + H+ (R00267, EC 1.1.1.42). Catalysed by isocitrate dehydrogenase: B8P98_17500.
10) Isocitrate => cis-Aconitate. Isocitrate <=> cis-Aconitate + H2O (R01900, EC 4.2.1.3). Catalysed by aconitate hydratase: acnA (B8P98_15965); aconitate hydratase 2 / 2-methylisocitrate dehydratase: acnB (B8P98_23105).
11) cis-Aconitate => Citrate. Citrate <=> cis-Aconitate + H2O (R01325, EC 4.2.1.3). Catalysed by aconitate hydratase: acnA; aconitate hydratase 2 / 2-methylisocitrate dehydratase: acnB.
12) Citrate => (3S)-Citryl-CoA. Reaction R01322.
13) (3S)-Citryl-CoA => Oxaloacetate + Acetyl-CoA. Reaction R00354.

Further reactions
Acetyl-CoA => Malonyl-CoA. ATP + Acetyl-CoA + HCO3- <=> ADP + Orthophosphate + Malonyl-CoA (R00742, EC 6.4.1.2). Catalysed by acetyl-CoA carboxylase, biotin carboxylase subunit: accC (B8P98_02345); acetyl-CoA carboxylase carboxyl transferase subunit alpha: accA (B8P98_22615); acetyl-CoA carboxylase carboxyl transferase subunit beta: accD (B8P98_08215); acetyl-CoA carboxylase biotin carboxyl carrier protein: accB (B8P98_02350).
Acetoacetyl-CoA => Acetyl-CoA. 2 Acetyl-CoA <=> CoA + Acetoacetyl-CoA (R00238, EC 2.3.1.9). Catalysed by acetyl-CoA C-acetyltransferase: B8P98_04690, B8P98_12140.
5,10-Methylenetetrahydrofolate => 5-Methyltetrahydrofolate. 5-Methyltetrahydrofolate + NAD+ <=> 5,10-Methylenetetrahydrofolate + NADH + H+ (R07168, EC 1.5.1.54). Catalysed by methylenetetrahydrofolate reductase (NADH): metF (B8P98_27140).
Acetyl phosphate <=> Acetate. ATP + Acetate <=> ADP + Acetyl phosphate (R00315, EC 2.7.2.1). Catalysed by acetate kinase: B8P98_08335.
Acetate => Acetyl-CoA. ATP + Acetate + CoA <=> AMP + Diphosphate + Acetyl-CoA (R00235, EC 6.2.1.1). Catalysed by acetyl-CoA synthetase: acs (B8P98_25820).

Modules complete in this genome
Phosphate acetyltransferase-acetate kinase pathway, acetyl-CoA => acetate (M00579)
